TCA cycle, glyoxylate bypass in Turneriella parva DSM 21527

Genome GCF_000266885.1 (Spirochaetota); 1 of 2 orthologous groups present.

- AceB, Malate synthase (COG2225; EC 2.3.3.9): TURPA_RS06450 (WP_014802487.1, 530 aa)
  glyoxylate + acetyl-CoA + H2O = (S)-malate + CoA + H(+)
Not found in this genome: AceA (COG2224)
